Regulon: 484073 targets
Species: Arabidopsis lyrata
Database: PlantRegMap
Method: promoter motif matches that lie in conserved elements or pass the FunTFBS conservation filter

Targets with a functional binding site (FunTFBS) (334):
487529, 471984, 495371, 311764, 470908, 913379, 908302, 926293, 495376, 355923, 935147, 485129, 943696, 934426, 333689, 489203, 902576, 493293, 925053, 490240, 932042, 944486, 481021, 490527, 924988,
314503, 492879, 485833, 940754, 488590, 940990, 947953, 945129, 943829, 488854, 894792, 888090, 902931, 951385, 910344, 487149, 480010, 318077, 940724, 938129, 929771, 951243, 489749, 951043, 473983,
918030, 356101, 316696, 496816, 481671, 934384, 901700, 905243, 479691, 490532, 938262, 485133, 490685, 483429, 903082, 910343, 927285, 926315, 492020, 942397, 930155, 484699, 325521, 905436, 483953,
487456, 477994, 929612, 491093, 921289, 481718, 929770, 472974, 484700, 950113, 486184, 485385, 940882, 472205, 472969, 935564, 491691, 911048, 899272, 945273, 473363, 491451, 943380, 950832, 487163,
478456, 924834, 949899, 931886, 907291, 482663, 475889, 318670, 473563, 929671, 477525, 952294, 908020, 486566, 320214, 482600, 932939, 926119, 337131, 887884, 474091, 925747, 924324, 944465, 937426,
917381, 476799, 494796, 948373, 314742, 483500, 946967, 916656, 927390, 480276, 497127, 490695, 474570, 478632, 940104, 331952, 345299, 496081, 940588, 359205, 890856, 929977, 494182, 477641, 928191,
495916, 926378, 322499, 491213, 495410, 323150, 493180, 945660, 492240, 944962, 930033, 324005, 328381, 924446, 921317, 480823, 476174, 476497, 480580, 476140, 912452, 476937, 471474, 474150, 496649,
494445, 917939, 934422, 478830, 889287, 472196, 321761, 951046, 477277, 946320, 483599, 483675, 483789, 493004, 944335, 945695, 481375, 935257, 943733, 944626, 951842, 486292, 484645, 475917, 926547,
492606, 491722, 945436, 938648, 494930, 477625, 901267, 492175, 338323, 489047, 939449, 487134, 493389, 328678, 477722, 480571, 336963, 910830, 312838, 480039, 949044, 926113, 912316, 495797, 352644,
494534, 893175, 474417, 485843, 496920, 348240, 491092, 328786, 486953, 912742, 497009, 471519, 908800, 889756, 311407, 945743, 914471, 934072, 944707, 312467, 345557, 937524, 938231, 487302, 332898,
947488, 494394, 492523, 948846, 471558, 317521, 933654, 924484, 952562, 482930, 471615, 317188, 486243, 920276, 487948, 932797, 486567, 489841, 478973, 491618, 902923, 904533, 923607, 480527, 944766,
924417, 473164, 492998, 905056, 483376, 938546, 328390, 478281, 495985, 476351, 485645, 898848, 914608, 473160, 474565, 932754, 493346, 486901, 925684, 906399, 913606, 357728, 891284, 355214, 894102,
485055, 353057, 944978, 495156, 492419, 939448, 495887, 472300, 494632, 492590, 317012, 916296, 481300, 333785, 325141, 483808, 490696, 943823, 935864, 472504, 489360, 926471, 940784, 487617, 945279,
925685, 917839, 905365, 321011, 942134, 349974, 927456, 928207, 894470

Targets with a motif in a conserved element (2012):
477028, 470155, 918501, 315818, 330672, 487440, 474331, 951588, 949630, 936652, 907188, 485907, 921584, 924045, 486213, 939735, 495607, 487926, 928215, 478062, 475340, 494980, 931582, 933324, 914671,
942037, 929286, 345530, 937778, 928694, 923563, 487900, 482815, 494440, 470445, 359290, 334927, 486304, 483577, 910258, 476093, 490546, 478776, 919754, 330097, 932970, 927007, 485410, 913807, 921768,
479087, 319935, 482563, 470563, 491790, 929960, 940649, 470281, 333097, 322756, 488757, 929009, 493112, 921949, 935043, 487432, 920182, 488535, 928157, 470771, 947046, 333866, 925161, 490899, 907129,
482241, 473040, 478007, 946274, 950376, 486573, 935665, 486540, 487136, 483594, 478149, 919446, 483801, 474168, 928820, 478515, 889682, 475362, 934855, 492318, 474950, 925780, 927099, 488371, 947229,
487099, 926241, 924235, 490232, 951828, 480774, 477332, 488473, 496780, 352314, 481938, 497012, 951394, 496218, 332081, 484243, 944964, 947601, 483595, 478325, 325494, 478362, 496538, 930737, 333544,
940520, 492372, 324130, 483086, 483748, 477051, 486299, 353621, 486722, 492440, 475009, 915119, 476279, 484589, 945215, 478795, 951545, 944498, 485877, 482115, 928995, 937882, 476404, 495677, 483312,
485944, 890334, 329654, 473289, 479857, 494013, 313705, 940065, 487148, 331859, 951491, 492627, 494978, 472413, 470098, 493617, 945247, 479647, 325328, 478263, 482086, 918995, 486976, 477837, 488377,
322471, 949934, 476225, 476285, 482300, 915315, 941391, 482644, 950221, 495145, 941427, 950561, 344325, 947912, 341089, 934420, 494707, 471078, 934932, 938543, 493557, 479491, 492214, 323006, 473325,
923423, 931226, 910315, 922886, 358729, 491028, 910654, 949767, 936483, 476015, 487270, 947029, 944134, 484728, 495611, 893569, 485659, 493435, 937906, 496330, 494472, 492480, 482173, 320472, 490095,
483262, 490499, 494122, 486980, 495088, 909881, 938803, 934853, 492703, 327351, 486651, 902501, 946000, 488413, 916187, 483883, 477810, 486135, 477944, 479245, 938783, 492951, 919120, 315221, 474366,
939710, 950771, 478784, 485891, 938177, 934445, 471904, 490301, 472928, 494979, 491007, 331398, 488130, 327819, 935773, 489643, 358507, 471213, 932655, 472923, 478268, 929358, 483344, 913547, 478161,
908261, 952599, 893696, 893654, 471658, 494244, 480508, 336411, 476541, 931107, 932039, 936143, 475609, 897239, 943267, 915958, 940941, 492953, 312475, 894309, 494331, 475952, 496949, 482956, 919693,
484550, 479953, 481704, 476401, 489082, 488338, 472259, 472556, 492505, 482733, 477721, 472358, 476289, 920418, 941021, 470810, 487648, 476922, 319376, 489409, 486726, 493614, 319286, 476993, 315039,
474270, 474084, 945347, 351066, 475103, 472554, 472155, 944166, 483527, 318610, 922500, 316221, 940809, 490237, 342651, 482732, 475666, 496502, 337733, 473914, 920122, 474384, 470221, 900542, 323835,
935374, 941110, 932388, 920509, 481413, 943806, 894620, 941582, 934048, 888976, 480733, 491846, 487629, 483418, 495981, 481677, 489475, 479823, 925488, 485819, 488831, 949747, 487491, 495815, 489756,
339887, 496889, 927555, 475697, 355871, 495141, 472751, 485445, 914721, 350459, 471438, 482050, 493177, 918906, 888770, 478649, 488088, 924802, 938259, 923604, 908565, 471399, 485969, 493014, 490996,
471871, 491965, 483677, 473931, 494201, 901222, 948884, 488026, 951467, 483134, 923384, 927898, 941877, 327489, 924591, 926556, 950977, 488807, 485440, 494453, 497000, 312181, 489494, 497317, 485014,
938840, 914546, 888758, 906756, 488454, 942556, 932610, 921658, 484196, 490770, 485940, 935641, 941270, 932530, 474028, 941765, 313015, 921780, 926763, 481073, 948387, 482920, 483787, 888029, 492738,
489727, 893435, 945681, 485553, 919651, 496923, 312649, 487159, 937784, 929169, 476592, 481693, 933989, 488753, 908865, 938834, 913002, 473703, 936128, 480015, 918777, 935945, 470051, 949308, 493903,
344999, 491580, 488148, 487235, 944003, 949233, 324904, 485711, 491187, 900876, 918775, 951554, 336031, 928231, 933067, 321477, 312456, 471442, 940220, 951297, 474232, 924037, 472022, 482574, 317589,
887492, 929221, 488997, 484214, 496192, 477560, 478659, 925710, 336505, 318360, 477537, 487806, 489005, 931037, 473951, 491840, 947981, 351872, 317378, 933499, 946720, 470092, 492649, 480904, 475959,
482570, 485890, 470475, 488048, 488129, 923128, 470104, 938801, 494508, 492366, 479043, 490561, 476807, 481065, 937824, 902806, 924896, 487165, 926757, 496097, 487696, 897660, 911478, 496275, 929797,
946923, 476776, 472806, 934176, 926242, 895753, 476925, 889026, 908919, 350453, 476984, 919368, 475199, 470222, 493003, 494238, 944667, 472210, 479917, 934119, 932684, 496813, 490704, 473000, 910579,
495546, 491875, 470811, 895651, 471168, 484160, 489953, 938526, 945524, 945283, 476435, 495839, 483835, 322261, 495090, 482436, 497243, 313386, 491044, 949658, 312429, 945228, 353119, 940791, 494550,
896393, 479945, 933489, 951504, 318392, 922030, 892263, 493553, 323521, 900543, 335316, 471924, 475543, 902253, 944600, 471177, 928265, 938420, 479554, 484310, 946686, 945698, 314800, 471698, 484753,
916842, 485528, 474984, 486624, 485229, 949333, 488737, 482667, 481901, 492147, 945309, 487229, 951815, 950504, 942140, 934964, 482020, 486997, 494278, 488965, 938802, 487056, 938194, 345960, 495276,
478125, 485244, 913585, 920808, 916961, 903655, 901513, 487597, 492486, 477590, 907883, 480507, 472946, 472993, 343993, 470252, 491108, 940457, 481043, 930130, 478178, 493108, 936802, 949079, 491950,
477445, 316462, 478621, 472771, 336004, 313512, 488704, 923953, 487474, 919605, 497011, 490498, 495330, 478301, 486781, 941090, 479325, 481754, 496307, 475481, 492192, 910961, 899775, 487634, 472032,
909524, 477852, 484972, 916806, 927082, 495581, 944901, 323672, 315035, 944895, 318159, 943542, 312568, 480606, 495656, 928221, 484401, 478147, 471699, 895473, 922252, 479809, 940290, 472433, 951082,
900606, 887794, 494424, 484331, 479246, 342635, 472651, 928123, 494183, 478962, 471810, 491498, 902514, 474095, 490734, 933215, 315394, 345344, 919020, 919259, 491754, 930999, 483290, 495765, 493720,
496873, 478831, 921902, 933646, 473042, 316857, 478079, 915106, 471470, 910369, 483116, 492408, 345920, 493757, 483602, 919431, 934307, 891239, 328817, 483041, 920058, 490995, 491050, 490251, 938223,
482737, 492894, 491407, 316211, 944364, 493009, 493031, 334946, 931432, 939079, 903463, 480295, 477027, 475277, 331771, 339394, 939327, 943218, 488133, 481147, 486656, 494402, 487999, 329520, 491956,
497299, 492596, 493780, 472261, 492268, 478506, 321672, 490426, 483651, 926675, 331073, 470711, 488743, 314697, 889865, 486380, 493120, 941640, 949855, 932821, 488259, 353897, 949324, 944750, 482768,
475211, 915044, 494774, 325890, 495910, 923518, 475495, 951209, 476540, 496027, 470180, 473594, 952329, 333551, 471348, 912607, 910338, 947495, 924667, 921758, 926277, 489346, 355985, 483030, 943129,
946435, 474292, 942018, 478212, 947914, 497253, 493698, 924488, 476954, 928831, 929350, 488029, 935562, 346338, 891001, 493934, 941854, 948717, 490409, 322865, 477212, 472395, 485240, 926433, 493235,
942357, 483921, 492066, 473597, 349295, 315069, 482660, 472955, 941591, 329544, 489351, 919235, 356451, 312915, 479089, 930309, 487746, 477713, 489123, 343893, 332471, 945493, 948263, 486455, 888834,
935858, 931466, 890694, 472083, 471888, 313253, 471887, 481013, 480303, 935468, 471987, 332561, 940745, 488160, 930770, 924047, 329917, 931636, 495342, 483154, 484022, 358221, 478788, 481319, 934890,
473885, 917292, 946484, 932254, 312521, 330455, 473238, 484672, 478459, 480107, 476042, 492821, 950465, 486262, 484506, 481955, 935169, 923455, 482870, 931381, 477757, 470787, 930945, 477915, 922904,
341028, 495295, 490626, 492992, 938542, 481346, 487960, 935085, 940645, 497295, 320852, 470058, 939913, 946464, 473746, 493122, 484108, 316620, 474875, 480695, 888113, 949372, 933062, 943625, 480240,
922278, 482844, 934442, 923383, 926432, 483698, 950385, 477157, 496048, 935400, 494463, 488929, 484332, 890447, 927402, 942027, 491027, 478742, 496541, 483852, 949632, 478720, 929662, 486397, 489549,
942358, 474951, 492612, 333078, 933714, 488079, 941283, 484066, 321718, 482529, 934948, 494050, 483991, 949426, 325972, 488173, 477185, 947666, 491904, 487613, 481046, 889656, 918929, 944743, 929351,
470156, 474553, 930784, 939415, 938493, 496977, 487175, 495230, 492760, 485455, 481287, 495347, 933698, 895886, 476521, 934179, 474854, 926353, 490602, 328081, 495355, 325871, 932956, 890493, 486805,
471769, 471773, 483012, 493405, 952633, 938261, 887777, 344884, 470458, 925532, 476884, 342085, 493459, 488382, 476588, 320599, 495650, 908380, 901452, 354188, 477417, 487959, 474488, 488687, 490360,
481907, 489085, 476649, 939998, 492272, 482406, 922746, 926279, 496103, 492856, 323063, 470732, 923879, 496680, 488866, 351641, 472187, 904230, 471744, 478920, 481111, 906113, 332523, 486512, 933335,
913068, 488294, 482767, 923232, 487627, 473969, 472753, 485242, 493647, 900871, 475810, 938052, 947009, 476933, 339164, 327775, 479252, 920617, 473379, 940712, 477513, 493040, 475389, 473278, 486181,
928695, 932155, 488793, 488808, 472732, 312099, 492137, 487856, 472990, 470930, 477717, 474468, 489930, 481586, 470353, 927508, 481911, 483624, 352566, 941827, 952538, 485918, 473497, 473255, 487182,
930271, 930344, 332761, 341414, 480378, 943421, 485780, 483261, 489646, 314716, 915105, 487147, 489943, 495039, 491205, 483433, 937358, 470646, 901971, 475252, 325150, 483189, 328874, 490856, 484115,
919340, 481697, 490443, 494313, 494868, 477509, 941688, 324619, 474982, 900425, 470142, 475057, 476373, 338071, 476793, 908901, 917411, 323421, 946002, 918741, 476452, 926563, 486239, 495319, 328325,
486489, 494887, 490754, 479867, 944771, 486939, 933547, 492638, 354228, 493134, 497065, 487863, 493966, 920074, 491620, 484858, 951898, 482523, 947790, 908040, 912773, 482593, 925945, 493404, 938234,
497246, 901385, 488087, 470147, 908384, 944716, 889105, 484129, 481642, 485945, 487913, 935133, 482818, 487064, 942690, 944156, 477109, 482665, 487662, 942218, 491899, 345641, 335156, 471018, 324222,
471925, 475707, 491499, 936240, 915889, 479178, 474559, 491149, 479742, 489716, 492389, 921875, 483175, 891152, 938494, 473685, 489650, 487435, 490079, 484101, 331043, 928368, 486011, 492565, 344010,
482722, 479064, 919313, 474484, 484185, 920318, 950201, 939857, 479684, 948159, 932374, 942771, 482950, 928450, 927709, 481009, 949927, 482510, 484503, 484900, 477968, 942548, 891512, 486071, 479589,
474175, 312501, 938328, 921504, 485255, 495022, 935075, 918350, 920848, 480129, 490627, 484041, 493429, 480906, 941400, 919141, 487155, 476542, 479648, 937701, 483710, 935386, 888260, 890279, 476516,
924987, 476305, 494828, 490334, 476437, 491411, 919251, 487674, 483311, 471381, 483709, 946663, 474746, 474038, 479295, 349536, 494409, 483518, 495954, 479155, 487859, 939856, 493131, 938467, 349233,
491520, 352535, 342776, 312432, 493797, 492770, 474895, 333105, 325400, 329707, 495743, 487553, 938917, 497182, 929544, 497076, 947941, 480313, 935489, 495459, 492976, 941887, 898320, 932740, 897059,
477648, 475099, 945327, 933561, 941079, 927888, 925831, 471808, 910850, 338146, 476602, 489973, 471085, 479362, 943881, 947539, 471375, 888283, 470358, 952566, 483497, 916891, 490253, 328475, 926904,
482322, 488835, 893981, 482182, 477086, 475808, 471648, 483465, 949127, 941861, 950468, 483205, 928536, 496904, 496212, 497297, 943423, 921535, 491347, 921665, 470378, 932396, 922933, 488385, 490550,
904247, 490868, 332324, 493833, 320100, 495551, 493268, 897856, 332502, 476748, 339925, 943671, 356455, 936142, 474896, 920337, 926139, 470321, 934834, 353700, 323073, 900998, 475218, 474093, 475906,
904619, 491794, 471075, 943598, 485391, 478027, 349241, 929433, 340907, 919710, 488996, 474651, 494293, 486407, 483119, 939358, 927303, 914415, 495518, 489297, 484775, 479482, 331474, 929642, 478015,
483746, 484357, 901732, 480540, 949736, 330836, 931405, 481592, 929919, 475632, 480851, 487963, 493825, 947625, 332278, 476631, 926577, 492602, 944616, 317466, 493837, 338893, 940781, 949043, 476700,
944034, 477783, 909785, 926666, 892752, 490525, 476691, 480818, 893776, 318486, 929511, 332687, 471246, 475539, 324871, 485696, 487448, 345623, 934970, 481917, 935110, 939860, 473184, 920897, 485212,
945115, 496800, 476053, 490555, 483878, 491774, 474041, 936468, 489590, 484096, 487981, 480541, 912575, 951606, 481432, 490794, 937195, 336766, 490142, 479428, 493153, 905131, 345995, 929378, 947205,
482841, 896262, 943798, 943596, 486042, 323639, 915292, 478777, 472652, 330891, 952368, 343472, 888467, 475141, 337919, 943232, 487993, 344726, 942557, 491509, 923833, 329901, 496402, 483770, 941643,
949342, 922597, 939587, 344787, 494857, 346489, 484037, 483780, 930379, 479696, 488825, 473639, 490719, 485777, 478188, 479572, 474345, 477750, 496440, 487707, 941423, 488819, 481882, 480233, 476662,
475195, 495753, 943189, 475312, 490447, 929807, 481962, 476427, 474246, 475439, 946510, 485386, 934676, 479503, 906390, 478789, 475759, 493551, 472381, 491711, 495179, 947820, 475967, 493629, 493030,
487193, 317250, 951569, 484610, 491508, 946143, 478294, 477715, 484403, 340552, 486409, 930902, 492990, 933639, 487982, 476615, 316144, 477742, 473511, 494823, 479998, 473508, 946204, 892101, 482407,
909573, 485317, 941515, 470379, 490262, 476150, 480863, 892616, 483517, 921163, 473696, 476123, 486136, 496503, 318183, 316308, 489788, 939701, 491198, 946683, 311450, 341690, 906360, 481945, 484602,
475557, 944988, 487209, 489072, 488740, 488861, 481999, 356279, 470907, 327725, 470558, 491351, 477100, 479152, 321057, 495673, 927399, 488958, 358984, 491556, 484365, 484454, 476589, 915279, 487754,
495261, 493247, 949602, 476613, 917950, 482620, 496846, 919849, 471608, 480475, 329010, 481343, 492382, 930021, 893682, 490292, 487196, 495420, 914177, 477055, 341204, 491589, 325545, 483093, 922444,
487101, 941384, 950248, 325325, 348499, 479436, 331346, 350326, 482401, 488994, 928539, 945453, 887517, 473425, 934233, 494429, 887931, 930774, 330871, 471638, 478803, 932055, 912019, 937698, 938002,
482866, 470959, 491124, 936826, 495905, 477561, 485678, 490404, 917116, 940097, 491335, 487805, 339115, 332703, 491189, 496077, 906479, 946981, 484398, 894414, 887699, 487084, 479423, 320434, 939577,
322639, 318095, 489159, 481950, 339639, 936606, 471894, 896655, 935176, 929239, 471917, 889064, 946473, 485172, 946622, 933400, 921760, 947663, 476423, 477520, 473817, 316935, 342636, 481620, 481491,
331482, 946614, 888409, 328915, 918493, 492333, 478916, 935522, 324943, 478522, 496810, 479492, 312033, 485965, 487008, 483834, 480993, 491816, 475736, 476197, 893702, 472171, 889417, 926235, 473232,
325054, 471077, 487281, 920473, 936569, 901082, 951151, 477694, 897986, 482645, 333070, 479619, 488346, 946319, 492650, 485677, 472884, 471074, 491325, 933846, 487492, 493181, 928307, 471189, 324620,
487610, 478922, 487437, 481467, 907367, 477668, 951383, 894990, 492615, 941552, 921680, 929733, 476603, 478401, 900541, 924606, 492459, 471392, 940775, 922996, 328905, 936523, 476243, 924973, 343665,
479641, 483974, 470748, 476101, 314229, 483326, 943758, 492757, 332076, 935453, 492672, 352546, 475053, 481213, 493070, 481382, 943992, 474575, 355442, 496946, 490172, 943788, 481293, 927538, 489196,
923516, 332796, 481830, 894117, 324032, 481695, 943726, 333077, 483168, 340192, 471407, 484294, 938260, 490973, 493662, 471686, 486257, 481279, 921676, 943115, 473139, 482252, 899056, 339091, 929555,
940660, 314895, 480640, 946828, 939414, 944199, 472513, 480796, 930466, 941170, 942918, 495474, 488341, 473964, 471628, 908838, 950597, 926721, 495313, 493373, 472324, 477149, 481105, 471398, 314088,
940289, 925535, 471938, 472338, 919156, 944317, 925711, 490820, 477724, 477272, 496602, 488085, 948629, 944334, 321151, 473376, 484521, 483163, 317774, 946315, 926966, 472900, 474658, 477645, 941862,
478080, 479324, 474479, 470110, 943915, 483251, 491815, 477853, 478135, 320107, 927337, 892570, 919287, 476358, 339683, 328146, 942456, 486247, 312970, 487976, 320561, 477862, 939384, 473436, 354233,
947030, 935782, 935682, 891186, 494053, 329762, 903021, 322202, 489076, 951415, 311988, 932344
